Glycine, serine and threonine metabolism - Egretta garzetta (little egret)
KEGG pathway egz00260
Organism: Egretta garzetta (little egret) (Eukaryotes > Animals > Birds > other Neoaves)
Genes are placed on KEGG's reference pathway by orthology. The organism may not use every step.
Class: Metabolism > Amino acid metabolism

Serine is derived from 3-phospho-D-glycerate, an intermediate of glycolysis, and glycine is derived from serine. Threonine is an essential amino acid, which animals cannot synthesize. In bacteria and plants, threonine is derived from aspartate.

Serine biosynthesis, glycerate-3P => serine (module M00020, complete in this genome)
1) 3-Phospho-D-glycerate <=> 3-Phosphonooxypyruvate. 3-Phospho-D-glycerate + NAD+ <=> 3-Phosphonooxypyruvate + NADH + H+ (R01513, EC 1.1.1.95). Catalysed by D-3-phosphoglycerate dehydrogenase / 2-oxoglutarate reductase: PHGDH (104132119).
2) 3-Phosphonooxypyruvate <=> O-Phospho-L-serine. O-Phospho-L-serine + 2-Oxoglutarate <=> 3-Phosphonooxypyruvate + L-Glutamate (R04173, EC 2.6.1.52). Catalysed by phosphoserine aminotransferase: PSAT1 (104124718).
3) O-Phospho-L-serine => L-Serine. O-Phospho-L-serine + H2O <=> L-Serine + Orthophosphate (R00582, EC 3.1.3.3). Catalysed by phosphoserine phosphatase: PSPH (104131916).

Betaine biosynthesis, choline => betaine (module M00555, complete in this genome)
1) Choline => Betaine aldehyde. Choline + Acceptor <=> Betaine aldehyde + Reduced acceptor (R01025, EC 1.1.99.1). Catalysed by choline dehydrogenase: CHDH (104126730).
2) Betaine aldehyde => Betaine. Betaine aldehyde + NAD+ + H2O <=> Betaine + NADH + 2 H+ (R02565, EC 1.2.1.8). Catalysed by aldehyde dehydrogenase family 7 member A1: ALDH7A1 (104124248). Alternatively: Betaine aldehyde + NADP+ + H2O <=> Betaine + NADPH + 2 H+ (R02566, EC 1.2.1.8). Catalysed by aldehyde dehydrogenase family 7 member A1: ALDH7A1.

Betaine metabolism, animals, betaine => glycine (module M00974, complete in this genome)
1) Betaine => N,N-Dimethylglycine. Betaine + L-Homocysteine <=> N,N-Dimethylglycine + L-Methionine (R02821, EC 2.1.1.5). Catalysed by betaine-homocysteine S-methyltransferase: 104124900.
2) N,N-Dimethylglycine => Sarcosine. N,N-Dimethylglycine + Tetrahydrofolate + Electron-transferring flavoprotein <=> Sarcosine + 5,10-Methylenetetrahydrofolate + Reduced electron-transferring flavoprotein (R01565, EC 1.5.8.4). Catalysed by dimethylglycine dehydrogenase: DMGDH (104124898).
3) Sarcosine => Glycine. Sarcosine + Tetrahydrofolate + Electron-transferring flavoprotein <=> Glycine + 5,10-Methylenetetrahydrofolate + Reduced electron-transferring flavoprotein (R00611, EC 1.5.8.3). Catalysed by sarcosine dehydrogenase: SARDH (104129358).

Cysteine biosynthesis, homocysteine + serine => cysteine (module M00338, complete in this genome)
1) L-Serine + L-Homocysteine => L-Cystathionine. L-Serine + L-Homocysteine <=> L-Cystathionine + H2O (R01290, EC 4.2.1.22). Catalysed by cystathionine beta-synthase: 104128196, 104128264.
2) L-Cystathionine <=> L-Cysteine. L-Cystathionine + H2O <=> L-Cysteine + Ammonia + 2-Oxobutanoate (R01001, EC 4.4.1.1). Catalysed by cystathionine gamma-lyase: CTH (104123861).

Creatine pathway (module M00047, complete in this genome)
1) L-Arginine => Guanidinoacetate. L-Arginine + Glycine <=> L-Ornithine + Guanidinoacetate (R00565, EC 2.1.4.1). Catalysed by glycine amidinotransferase: GATM (104130797).
2) Guanidinoacetate => Creatine. S-Adenosyl-L-methionine + Guanidinoacetate <=> S-Adenosyl-L-homocysteine + Creatine (R01883, EC 2.1.1.2). Catalysed by guanidinoacetate N-methyltransferase: GAMT (104128293).
3) Creatine => Phosphocreatine. ATP + Creatine <=> ADP + Phosphocreatine (R01881, EC 2.7.3.2). Catalysed by creatine kinase: CKB (104124725), 104125991, CKMT2 (104128378).
4) Phosphocreatine => Creatinine. Phosphocreatine <=> Creatinine + Orthophosphate (R07420). Non-enzymatic.

Betaine degradation, bacteria, betaine => pyruvate (module M00975, partly present)
1) Betaine => N,N-Dimethylglycine. Reaction R13016. No gene is listed for this step.
2) N,N-Dimethylglycine => Sarcosine. Reaction R01565 (DMGDH), as in step 2 of module M00974.
3) Sarcosine => Glycine. Reaction R00610 or R12967 or R13029. No gene is listed for this step.
4) Glycine <=> L-Serine. 5,10-Methylenetetrahydrofolate + Glycine + H2O <=> Tetrahydrofolate + L-Serine (R00945, EC 2.1.2.1). Catalysed by glycine hydroxymethyltransferase: SHMT1 (104135756).
5) L-Serine => Pyruvate. L-Serine <=> Pyruvate + Ammonia (R00220, EC 4.3.1.17, 4.3.1.19). Catalysed by threonine dehydratase: 104129001; L-serine/L-threonine ammonia-lyase: SDSL (104129913).

Glycine cleavage system (module M00621, partly present)
1) Glycine + Lipoylprotein <=> [Protein]-S8-aminomethyldihydrolipoyllysine + CO2 (R03425, EC 1.4.4.2). Catalysed by glycine cleavage system P protein (glycine dehydrogenase): GLDC (104125733).
2) [Protein]-S8-aminomethyldihydrolipoyllysine + Tetrahydrofolate => Dihydrolipoylprotein + 5,10-Methylenetetrahydrofolate + Ammonia. Reaction R04125. No gene is listed for this step.
3) Dihydrolipoylprotein => Lipoylprotein. Dihydrolipoylprotein + NAD+ <=> Lipoylprotein + NADH + H+ (R03815, EC 1.8.1.4). Catalysed by dihydrolipoyl dehydrogenase: DLD (104123791).
4) From the substrate of step 2: Glycine + Tetrahydrofolate => Ammonia + 5,10-Methylenetetrahydrofolate. Glycine + Tetrahydrofolate + NAD+ <=> 5,10-Methylenetetrahydrofolate + Ammonia + CO2 + NADH + H+ (R01221, EC 1.4.1.27). Catalysed by glycine cleavage system P protein (glycine dehydrogenase): GLDC; dihydrolipoyl dehydrogenase: DLD; glycine cleavage system H protein: GCSH (104133765).

Further reactions
* Glycine => Glyoxylate. Glycine + H2O + Oxygen <=> Glyoxylate + Ammonia + Hydrogen peroxide (R00366, EC 1.4.3.3). Catalysed by D-amino-acid oxidase: DAO (104123874).
* Glycine <=> Sarcosine. S-Adenosyl-L-methionine + Glycine <=> S-Adenosyl-L-homocysteine + Sarcosine (R00367, EC 2.1.1.20). Catalysed by glycine N-methyltransferase: GNMT (104128772).
* Glycine <=> L-2-Amino-3-oxobutanoic acid. Acetyl-CoA + Glycine <=> CoA + L-2-Amino-3-oxobutanoic acid (R00371, EC 2.3.1.29). Catalysed by glycine C-acetyltransferase: GCAT (104134222).
* Aminoacetone => Methylglyoxal. Aminoacetone + H2O + Oxygen <=> Methylglyoxal + Ammonia + Hydrogen peroxide (R02529, EC 1.4.3.21, 1.4.3.4). Catalysed by monoamine oxidase: 104132753, 104132934; primary-amine oxidase: 104134738, AOC3 (104134998), 104135008.
* Glycine <=> Glyoxylate. Glycine + 2-Oxoglutarate <=> Glyoxylate + L-Glutamate (R00372, EC 2.6.1.44). Catalysed by alanine-glyoxylate transaminase / (R)-3-amino-2-methylpropionate-pyruvate transaminase: AGXT2 (104133922); alanine-glyoxylate transaminase / serine-glyoxylate transaminase / serine-pyruvate transaminase: AGXT (104131298).
* Glycine => 5-Aminolevulinate. Succinyl-CoA + Glycine <=> 5-Aminolevulinate + CoA + CO2 (R00830, EC 2.3.1.37). Catalysed by 5-aminolevulinate synthase: ALAS1 (104126675).
* L-Threonine => 2-Oxobutanoate. L-Threonine <=> 2-Oxobutanoate + Ammonia (R00996, EC 4.3.1.19). Catalysed by threonine dehydratase: 104129001; L-serine/L-threonine ammonia-lyase: SDSL.
* L-Threonine => L-2-Amino-3-oxobutanoic acid. L-Threonine + NAD+ <=> L-2-Amino-3-oxobutanoic acid + NADH + H+ (R01465, EC 1.1.1.103). Catalysed by threonine 3-dehydrogenase: 104127256.
* L-Serine <=> Hydroxypyruvate. L-Serine + Pyruvate <=> Hydroxypyruvate + L-Alanine (R00585, EC 2.6.1.51). Catalysed by alanine-glyoxylate transaminase / serine-glyoxylate transaminase / serine-pyruvate transaminase: AGXT.
* L-Serine <=> Glycine. L-Serine + Glyoxylate <=> Hydroxypyruvate + Glycine (R00588, EC 2.6.1.45). Catalysed by alanine-glyoxylate transaminase / serine-glyoxylate transaminase / serine-pyruvate transaminase: AGXT.
* L-Serine <=> D-Serine (R00589, EC 5.1.1.18). Catalysed by serine racemase: SRR (104131835).
* L-Serine => L-Cysteine. L-Serine + Hydrogen sulfide <=> L-Cysteine + H2O (R00891, EC 4.2.1.22). Catalysed by cystathionine beta-synthase: 104128196, 104128264.
* D-Glycerate <=> Hydroxypyruvate. D-Glycerate + NAD+ <=> Hydroxypyruvate + NADH + H+ (R01388, EC 1.1.1.81). Catalysed by glyoxylate/hydroxypyruvate reductase: GRHPR (104129511).
* D-Glycerate <=> Hydroxypyruvate. D-Glycerate + NADP+ <=> Hydroxypyruvate + NADPH + H+ (R01392, EC 1.1.1.79, 1.1.1.81). Catalysed by glyoxylate/hydroxypyruvate reductase: GRHPR.
* D-Glycerate => 2-Phospho-D-glycerate. D-Glycerate + ATP <=> 2-Phospho-D-glycerate + ADP (R08572, EC 2.7.1.165). Catalysed by glycerate 2-kinase: GLYCTK (104126742).
* 2-Phospho-D-glycerate <=> 3-Phospho-D-glycerate (R01518, EC 5.4.2.11). Catalysed by 2,3-bisphosphoglycerate-dependent phosphoglycerate mutase: PGAM1 (104132260); bisphosphoglycerate/phosphoglycerate mutase: BPGM (104134376).

Compounds on the reference map, across all species
CO2; Ammonia; Pyruvate; Glycine; Glyoxylate; L-Aspartate; L-Serine; L-Tryptophan; L-Cysteine; Tetrahydrofolate; 2-Oxobutanoate; Choline; 5,10-Methylenetetrahydrofolate; Hydroxypyruvate; L-Threonine; 3-Phospho-D-glycerate; Sarcosine; D-Glycerate; L-Homoserine; Creatine; 5-Aminolevulinate; L-Aspartate 4-semialdehyde; Methylglyoxal; Betaine aldehyde; Guanidinoacetate; 2-Phospho-D-glycerate; Betaine; D-Serine; 1,3-Diaminopropane; O-Phospho-L-serine; N,N-Dimethylglycine; O-Phospho-L-homoserine; [Protein]-S8-aminomethyldihydrolipoyllysine; Aminoacetone; Lipoylprotein; L-Cystathionine; Phosphatidylserine; Dihydrolipoylprotein; 4-Phospho-L-aspartate; (R)-1-Aminopropan-2-ol; 3-Phosphonooxypyruvate; L-2,4-Diaminobutanoate; L-2-Amino-3-oxobutanoic acid; L-Allothreonine; Ectoine; N(gamma)-Acetyldiaminobutyrate; 5-Hydroxyectoine; N(alpha)-Acetyl-L-2,4-diaminobutyrate

Modules complete in this genome
* Serine biosynthesis, glycerate-3P => serine (M00020)
* Cysteine biosynthesis, homocysteine + serine => cysteine (M00338)
* Creatine pathway (M00047)
* Betaine biosynthesis, choline => betaine (M00555)
* Betaine metabolism, animals, betaine => glycine (M00974)

Related pathways
* Glycolysis / Gluconeogenesis; Citrate cycle (TCA cycle); Purine metabolism; Alanine, aspartate and glutamate metabolism; Cysteine and methionine metabolism; Valine, leucine and isoleucine biosynthesis; Arginine and proline metabolism; D-Amino acid metabolism; Glycerophospholipid metabolism; Sphingolipid metabolism; Pyruvate metabolism; Glyoxylate and dicarboxylate metabolism; Propanoate metabolism; Porphyrin metabolism; Sulfur metabolism
